# LOC106315306 targets

Organism: Brassica oleracea
Source: PlantRegMap
Method: promoter motif matches that lie in conserved elements or pass the FunTFBS conservation filter

Targets with a functional binding site (FunTFBS) (264):
LOC106301485, LOC106336301, LOC106301039, LOC106306038, LOC106296514, LOC106324953, LOC106337695, LOC106322761, LOC106330975, LOC106317849, LOC106305727, LOC106333726, LOC106313949, LOC106295108, LOC106305864, LOC106342172, LOC106306492, LOC106311716, LOC106327707, LOC106312333, LOC106326202, LOC106300011, LOC106298937, LOC106322699, LOC106301756,
LOC106316136, LOC106342039, LOC106295526, LOC106328738, LOC106307688, LOC106322802, LOC106305865, LOC106295788, LOC106312358, LOC106341568, LOC106303892, LOC106319557, LOC106312394, LOC106327204, LOC106343999, LOC106333517, LOC106329620, LOC106314194, LOC106340390, LOC106325740, LOC106330047, LOC106307684, LOC106313146, LOC106329381, LOC106325569,
LOC106317946, LOC106333331, LOC106317621, LOC106327541, LOC106316459, LOC106294163, LOC106324991, LOC106334660, LOC106309928, LOC106312482, LOC106328339, LOC106303984, LOC106341713, LOC106322833, LOC106331236, LOC106306390, LOC106311087, LOC106326210, LOC106310593, LOC106331923, LOC106309582, LOC106333953, LOC106316971, LOC106293372, LOC106305671,
LOC106307272, LOC106296859, LOC106328389, LOC106336327, LOC106333954, LOC106342520, LOC106297984, LOC106343655, LOC106299755, LOC106310957, LOC106310536, LOC106300795, LOC106312614, LOC106307090, LOC106305542, LOC106343396, LOC106306790, LOC106336411, LOC106309917, LOC106335000, LOC106334604, LOC106326670, LOC106318371, LOC106331495, LOC106315702,
LOC106294980, LOC106318781, LOC106324619, LOC106298262, LOC106317841, LOC106313341, LOC106311572, LOC106294785, LOC106304366, LOC106305364, LOC106339635, LOC106311879, LOC106343283, LOC106318628, LOC106327333, LOC106324737, LOC106312794, LOC106336937, LOC106337167, LOC106296723, LOC106344778, LOC106326378, LOC106300876, LOC106324841, LOC106304318,
LOC106341175, LOC106332447, LOC106313960, LOC106305668, LOC106294817, LOC106335605, LOC106294742, LOC106319017, LOC106326783, LOC106317157, LOC106312690, LOC106325161, LOC106294829, TRNAH-GUG, LOC106337346, LOC106342341, LOC106343567, LOC106330060, LOC106335824, LOC106293225, LOC106327851, LOC106319224, LOC106335910, LOC106341528, LOC106332866,
LOC106335144, LOC106329625, LOC106331515, LOC106296882, LOC106296322, LOC106328909, LOC106301599, LOC106333589, LOC106319537, LOC106311696, LOC106295010, LOC106327095, LOC106295859, LOC106307951, LOC106336357, LOC106295373, LOC106311715, LOC106317729, LOC106304583, LOC106313227, LOC106300845, LOC106320508, LOC106304509, LOC106296983, LOC106316243,
LOC106317832, LOC106309565, LOC106300373, LOC106309958, LOC106307780, LOC106309214, LOC106304388, LOC106329080, LOC106311324, LOC106319339, LOC106329553, LOC106294512, LOC106329728, LOC106337377, LOC106339889, LOC106297083, LOC106301748, LOC106292576, LOC106328061, LOC106323828, LOC106338648, LOC106335988, LOC106298462, LOC106293439, LOC106343040,
LOC106332250, LOC106306261, LOC106326101, LOC106342560, LOC106299438, LOC106306780, LOC106324633, LOC106294901, LOC106324723, LOC106335773, LOC106316415, LOC106304431, LOC106311157, LOC106339471, LOC106299900, LOC106319761, LOC106305698, LOC106337265, LOC106342768, LOC106311616, LOC106312759, LOC106299482, LOC106302151, LOC106319782, LOC106311275,
LOC106325868, LOC106326822, LOC106316223, LOC106307037, LOC106326347, LOC106323525, LOC106311363, LOC106311568, LOC106332315, LOC106300717, LOC106300727, LOC106313600, LOC106325200, LOC106292702, LOC106306613, LOC106305480, LOC106329344, LOC106333015, LOC106301362, LOC106317759, LOC106315445, LOC106328899, LOC106296004, LOC106295075, LOC106312289,
LOC106300805, LOC106337373, LOC106333332, LOC106295935, LOC106318335, LOC106292259, LOC106320945, LOC106329801, LOC106306353, LOC106318979, LOC106320255, LOC106306735, LOC106323637, LOC106311758

Targets with a motif in a conserved element (396):
LOC106292302, LOC106292554, LOC106292597, LOC106292732, LOC106292793, LOC106292886, LOC106292966, LOC106293098, LOC106293108, LOC106293399, LOC106293416, LOC106293726, LOC106294015, LOC106294115, LOC106294267, LOC106294301, LOC106294574, LOC106294587, LOC106294801, LOC106294922, LOC106294929, LOC106294936, LOC106295102, LOC106295149, LOC106295179,
LOC106295198, LOC106295326, LOC106295489, LOC106295560, LOC106295586, LOC106295707, LOC106296034, LOC106296088, LOC106296127, LOC106296200, LOC106296404, LOC106296500, LOC106296590, LOC106296599, LOC106296636, LOC106296658, LOC106296928, LOC106297025, LOC106297084, LOC106297700, LOC106298157, LOC106298370, LOC106298378, LOC106298469, LOC106299053,
LOC106299251, LOC106299267, LOC106299502, LOC106299530, LOC106299639, LOC106299756, LOC106299908, LOC106299911, LOC106300363, LOC106300447, LOC106300471, LOC106300510, LOC106300528, LOC106300608, LOC106300677, LOC106300775, LOC106300808, LOC106301192, LOC106301220, LOC106301234, LOC106301241, LOC106301294, LOC106301297, LOC106301513, LOC106301613,
LOC106301757, LOC106301818, LOC106301832, LOC106301888, LOC106301914, LOC106302756, LOC106302757, LOC106303429, LOC106303831, LOC106303861, LOC106304051, LOC106304073, LOC106304079, LOC106304165, LOC106304189, LOC106304282, LOC106304317, LOC106304493, LOC106304524, LOC106304757, LOC106305415, LOC106305694, LOC106305707, LOC106305730, LOC106305775,
LOC106305833, LOC106305856, LOC106305901, LOC106305902, LOC106306129, LOC106306234, LOC106306615, LOC106306851, LOC106306852, LOC106306880, LOC106307007, LOC106307304, LOC106307318, LOC106307335, LOC106307344, LOC106307390, LOC106307441, LOC106307442, LOC106307460, LOC106307649, LOC106307861, LOC106307983, LOC106308027, LOC106308152, LOC106308684,
LOC106308817, LOC106309093, LOC106309304, LOC106309457, LOC106309526, LOC106309651, LOC106309659, LOC106309768, LOC106309922, LOC106310086, LOC106310105, LOC106310109, LOC106310530, LOC106310604, LOC106310887, LOC106310890, LOC106311071, LOC106311299, LOC106311405, LOC106311564, LOC106311735, LOC106311794, LOC106311823, LOC106311841, LOC106311865,
LOC106311936, LOC106311944, LOC106312011, LOC106312360, LOC106312461, LOC106312724, LOC106312751, LOC106312760, LOC106312761, LOC106312819, LOC106312839, LOC106313229, LOC106313293, LOC106313392, LOC106313420, LOC106313614, LOC106313620, LOC106313706, LOC106313805, LOC106313865, LOC106313905, LOC106313954, LOC106314147, LOC106314162, LOC106314347,
LOC106314617, LOC106314629, LOC106314908, LOC106315072, LOC106315306, LOC106315315, LOC106315373, LOC106315599, LOC106315610, LOC106315614, LOC106315692, LOC106315758, LOC106315991, LOC106316177, LOC106316259, LOC106316334, LOC106316433, LOC106316613, LOC106316680, LOC106316763, LOC106316781, LOC106316810, LOC106316858, LOC106316920, LOC106317574,
LOC106317587, LOC106317618, LOC106317681, LOC106317716, LOC106317750, LOC106317786, LOC106317856, LOC106317915, LOC106317916, LOC106317949, LOC106318115, LOC106318123, LOC106318199, LOC106318512, LOC106318792, LOC106319075, LOC106319439, LOC106319555, LOC106319662, LOC106319754, LOC106319799, LOC106319887, LOC106320083, LOC106320399, LOC106320561,
LOC106321345, LOC106321347, LOC106322008, LOC106322586, LOC106322617, LOC106322679, LOC106322684, LOC106322720, LOC106322872, LOC106322958, LOC106322985, LOC106323145, LOC106323529, LOC106324554, LOC106324766, LOC106325049, LOC106325088, LOC106325180, LOC106325431, LOC106325521, LOC106325599, LOC106325714, LOC106325814, LOC106326283, LOC106326287,
LOC106326414, LOC106326637, LOC106326726, LOC106327017, LOC106327173, LOC106327177, LOC106327179, LOC106327180, LOC106327440, LOC106327476, LOC106327601, LOC106327656, LOC106327751, LOC106327865, LOC106327926, LOC106327948, LOC106328079, LOC106328251, LOC106328258, LOC106328437, LOC106328459, LOC106328486, LOC106328774, LOC106329109, LOC106329200,
LOC106329209, LOC106329271, LOC106329305, LOC106329413, LOC106329414, LOC106329763, LOC106330776, LOC106330828, LOC106331235, LOC106331492, LOC106332144, LOC106332152, LOC106332226, LOC106332544, LOC106332600, LOC106332741, LOC106333048, LOC106333168, LOC106333798, LOC106334270, LOC106334279, LOC106334282, LOC106334351, LOC106334533, LOC106334548,
LOC106334750, LOC106334804, LOC106334907, LOC106334941, LOC106334998, LOC106335124, LOC106335147, LOC106335195, LOC106335333, LOC106335679, LOC106335846, LOC106335871, LOC106336004, LOC106336073, LOC106336394, LOC106336421, LOC106336463, LOC106336495, LOC106336501, LOC106336504, LOC106336816, LOC106337040, LOC106337299, LOC106337312, LOC106337345,
LOC106337458, LOC106337464, LOC106337487, LOC106337498, LOC106337517, LOC106337625, LOC106337701, LOC106337767, LOC106338127, LOC106338414, LOC106338799, LOC106338822, LOC106338880, LOC106339549, LOC106339586, LOC106339613, LOC106339641, LOC106339670, LOC106339698, LOC106339832, LOC106339841, LOC106339879, LOC106339923, LOC106339986, LOC106340148,
LOC106340602, LOC106340824, LOC106341613, LOC106341865, LOC106342043, LOC106342358, LOC106342434, LOC106342477, LOC106342556, LOC106342572, LOC106342573, LOC106342596, LOC106342621, LOC106342649, LOC106342679, LOC106342726, LOC106342833, LOC106342860, LOC106342958, LOC106342972, LOC106343086, LOC106343099, LOC106343120, LOC106343132, LOC106343391,
LOC106343517, LOC106343520, LOC106343574, LOC106343578, LOC106343698, LOC106343717, LOC106343757, LOC106343799, LOC106343903, LOC106343959, LOC106343965, LOC106344030, LOC106344127, LOC106344473, LOC106344769, LOC106344848, LOC106344982, TRNAD-GUC, TRNAL-UAG, TRNAR-CCG, TRNAY-GUA

Product: transcription factor BIM1-like
